A KEGG organism pathway
Organism: Thermodesulfobacterium geofontis (Prokaryotes > Bacteria > Thermodesulfobacteriota > Thermodesulfobacterium)
Derived from the reference map by orthology, which does not show that the pathway is active here.

[Reaction sequence 1]
1. D-Glucose 1-phosphate => dTDP-glucose. dTTP + D-Glucose 1-phosphate <=> Diphosphate + dTDP-glucose (R02328, EC 2.7.7.24). Catalysed by glucose-1-phosphate thymidylyltransferase: TOPB45_0351.
2. dTDP-glucose => dTDP-4-oxo-6-deoxy-D-glucose. dTDP-glucose <=> dTDP-4-oxo-6-deoxy-D-glucose + H2O (R06513, EC 4.2.1.46). Catalysed by dTDP-glucose 4,6-dehydratase: TOPB45_0355.
3. dTDP-4-oxo-6-deoxy-D-glucose <=> dTDP-4-dehydro-beta-L-rhamnose (R06514, EC 5.1.3.13). Catalysed by dTDP-4-dehydrorhamnose 3,5-epimerase: TOPB45_0354.
4. dTDP-4-dehydro-beta-L-rhamnose => dTDP-L-rhamnose. dTDP-L-rhamnose + NADP+ <=> dTDP-4-dehydro-beta-L-rhamnose + NADPH + H+ (R02777, EC 1.1.1.133). Catalysed by dTDP-4-dehydrorhamnose reductase: TOPB45_0356.

[Compounds on the reference map, across all species]
D-Glucose 1-phosphate; dTDP-4-dehydro-beta-L-rhamnose; dTDP-glucose; dTDP-6-deoxy-beta-L-talose; dTDP-L-rhamnose; dTDP-4-amino-4,6-dideoxy-D-glucose; dTDP-D-glucuronate; dTDP-3,4-dioxo-2,6-dideoxy-D-glucose; dTDP-D-fucose; dTDP-4-dimethylamino-4,6-dideoxy-5-C-methyl-D-allose; dTDP-4-oxo-5-C-methyl-L-rhamnose; dTDP-4-amino-4,6-dideoxy-5-C-methyl-D-allose; dTDP-4-oxo-6-deoxy-D-glucose; dTDP-3-oxo-6-deoxy-D-glucose; dTDP-3-oxo-4,6-dideoxy-D-glucose; dTDP-3-amino-3,4,6-trideoxy-D-glucose; dTDP-D-desosamine; dTDP-6-deoxy-D-allose; dTDP-3-methyl-4-oxo-2,6-dideoxy-L-allose; dTDP-L-mycarose; Maltol; dTDP-L-megosamine; dTDP-L-olivose; dTDP-L-oleandrose; dTDP-4-oxo-2,6-dideoxy-D-glucose; dTDP-3-amino-3,6-dideoxy-D-glucose; dTDP-4-oxo-6-deoxy-D-allose; dTDP-4-oxo-2,6-dideoxy-L-mannose; dTDP-4-oxo-2,6-dideoxy-D-allose; dTDP-D-mycaminose; dTDP-3-amino-2,3,6-trideoxy-4-keto-D-glucose; dTDP-5-dimethyl-L-lyxose; dTDP-3-oxo-2,6-dideoxy-D-glucose; dTDP-2,6-dideoxy-D-kanosamine; dTDP-D-angolosamine; dTDP-4-oxo-2,3,6-trideoxy-D-glucose; dTDP-4-amino-2,3,4,6-tetradeoxy-D-glucose; dTDP-D-forosamine; dTDP-3-methyl-4-oxo-2,6-dideoxy-D-glucose; dTDP-3-amino-3,6-dideoxy-alpha-D-galactopyranose; dTDP-3-dimethylamino-3,6-dideoxy-alpha-D-galactopyranose; dTDP-3-dehydro-6-deoxy-alpha-D-galactopyranose; dTDP-3-acetamido-3,6-dideoxy-alpha-D-galactopyranose; dTDP-alpha-D-fucofuranose; dTDP-3-O-methyl-4-oxo-2,6-dideoxy-L-mannose; dTDP-3-N,N-dimethylamino-2,3,6-trideoxy-4-keto-D-glucose; dTDP-3-N,N-dimethylamino-4-oxo-2,3,6-trideoxy-L-allose; dTDP-4-hydroxyamino-4,6-dideoxy-alpha-D-glucose; dTDP-4-deoxy-4-thio-alpha-D-digitoxose; dTDP-3-O-methyl-beta-L-rhamnose; dTDP-4-oxo-alpha-D-xylose; dTDP-4-oxo-2-deoxy-alpha-D-pentos-2-ene; dTDP-4-oxo-2-deoxy-beta-L-xylose; dTDP-4-amino-2,4-dideoxy-beta-L-xylose; dTDP-4-methylamino-2,4-dideoxy-beta-L-xylose; dTDP-4-ethylamino-3-O-methyl-2,4-dideoxy-L-threo-pentopyranose; dTDP-3-methyl-4-oxo-alpha-D-ribopyranose; dTDP-madurosamine

The pathway described above: Polyketide sugar unit biosynthesis - Thermodesulfobacterium geofontis
KEGG pathway top00523
Class: Metabolism > Metabolism of terpenoids and polyketides

[Modules complete in this genome]
* dTDP-L-Rha biosynthesis, Glc-1P => dTDP-L-Rha (M00793)

[Related pathways]
* Novobiocin biosynthesis; Amino sugar and nucleotide sugar metabolism; Streptomycin biosynthesis
